Streptomycin biosynthesis - Bacillus mycoides WSBC 10204
KEGG pathway bww00521
Organism: Bacillus mycoides WSBC 10204 (Prokaryotes > Bacteria > Bacilli > Bacillus)
The steps and any description are KEGG's general ones. This genome's genes are matched to them by orthology.
Class: Metabolism > Biosynthesis of other secondary metabolites

Streptomycin is an aminocyclitol-aminoglycoside antibiotic produced by Streptomyces griseus. Streptomycin consists of aminocyclitol (streptidine), 6-deoxyhexose (streptose), and N-methyl-L-glucosamine moieties, which are formed by independent biosynthetic pathways. All of the moieties are derived from D-glucose. The streptidine moiety is synthesized via myo-inositol, which is then oxidized at C-1 and transaminated to give scyllo-inosamine. After phosphorylation, the compound is transamidinated by arginine. The same procedure is repeated at the C-3 position. The streptose moiety is made from D-glucose via a dTDP-glucose pathway. The exact biosynthetic route for the N-methyl-L-glucosamine moiety is unknown, though the biosynthetic gene cluster have been proposed.

[dTDP-L-Rha biosynthesis, Glc-1P => dTDP-L-Rha (module M00793, complete in this genome)]
1) D-Glucose 1-phosphate => dTDP-glucose. dTTP + D-Glucose 1-phosphate <=> Diphosphate + dTDP-glucose (R02328, EC 2.7.7.24). Catalysed by glucose-1-phosphate thymidylyltransferase: rfbA (bwei_3787).
2) dTDP-glucose => dTDP-4-oxo-6-deoxy-D-glucose. dTDP-glucose <=> dTDP-4-oxo-6-deoxy-D-glucose + H2O (R06513, EC 4.2.1.46). Catalysed by dTDP-glucose 4,6-dehydratase: rfbB (bwei_3785).
3) dTDP-4-oxo-6-deoxy-D-glucose <=> dTDP-4-dehydro-beta-L-rhamnose (R06514, EC 5.1.3.13). Catalysed by dTDP-4-dehydrorhamnose 3,5-epimerase: rfbC (bwei_3786).
4) dTDP-4-dehydro-beta-L-rhamnose => dTDP-L-rhamnose. dTDP-L-rhamnose + NADP+ <=> dTDP-4-dehydro-beta-L-rhamnose + NADPH + H+ (R02777, EC 1.1.1.133). Catalysed by dTDP-4-dehydrorhamnose reductase: rfbD (bwei_3784).

[Further reactions]
- D-Glucose 1-phosphate <=> D-Glucose 6-phosphate (R08639, EC 5.4.2.2). Catalysed by phosphoglucomutase: pgcA (bwei_4848), pgcA2 (bwei_5419).
- 1D-myo-Inositol 3-phosphate => myo-Inositol. 1D-myo-Inositol 3-phosphate + H2O <=> myo-Inositol + Orthophosphate (R01187, EC 3.1.3.25). Catalysed by myo-inositol-1(or 4)-monophosphatase: suhB (bwei_0996).
- myo-Inositol => 2,4,6/3,5-Pentahydroxycyclohexanone. myo-Inositol + NAD+ <=> 2,4,6/3,5-Pentahydroxycyclohexanone + NADH + H+ (R01183, EC 1.1.1.18). Catalysed by myo-inositol 2-dehydrogenase / D-chiro-inositol 1-dehydrogenase: iolG (bwei_1728).
- D-Glucose => D-Glucose 6-phosphate. ATP + D-Glucose <=> ADP + D-Glucose 6-phosphate (R00299, EC 2.7.1.2). Catalysed by glucokinase: glcK (bwei_0673).

[Compounds on the reference map, across all species]
D-Glucose; D-Glucose 6-phosphate; D-Glucose 1-phosphate; myo-Inositol; Streptomycin; dTDP-4-dehydro-beta-L-rhamnose; 2,4,6/3,5-Pentahydroxycyclohexanone; dTDP-glucose; Streptidine 6-phosphate; Streptomycin 6-phosphate; 1-Amino-1-deoxy-scyllo-inositol; Dihydrostreptomycin 6-phosphate; 1-Amino-1-deoxy-scyllo-inositol 4-phosphate; 1-Guanidino-1-deoxy-scyllo-inositol 4-phosphate; 1D-1-Guanidino-3-amino-1,3-dideoxy-scyllo-inositol; dTDP-L-rhamnose; dTDP-L-dihydrostreptose; 1D-myo-Inositol 3-phosphate; 1-Guanidino-1-deoxy-scyllo-inositol; 1D-1-Guanidino-1-deoxy-3-dehydro-scyllo-inositol; O-(1->4)-alpha-L-Dihydrostreptosyl-streptidine 6-phosphate; NDP-N-methyl-L-glucosamine; N1-Amidinostreptamine 6-phosphate; dTDP-4-oxo-6-deoxy-D-glucose

[Modules complete in this genome]
- dTDP-L-Rha biosynthesis, Glc-1P => dTDP-L-Rha (M00793)

[Related pathways]
- Polyketide sugar unit biosynthesis
